One subsystem of AGORA2 Pseudoflavonifractor capillosus ERR1022447, a genome-scale metabolic model of Pseudoflavonifractor capillosus ERR1022447, version 2.01: 4 reactions and 6 genes.
Reactions are grouped by the subsystem they have in other AGORA2 strains.

1. GTP diphosphokinase, EC 2.7.6.5
   ATP + GTP => AMP + Guanosine 3-diphosphate 5-triphosphate + H+  (cytoplasm)
   Genes: ERR1022447.contigs.RAST.CDS.3296

2. 5-Nucleotidase (dTMP), EC 3.1.3.35, 3.1.3.5, 3.1.3.89
   H2O + NMN => phosphate + N-Ribosylnicotinamide  (cytoplasm)
   Genes: ERR1022447.contigs.RAST.CDS.1422 or ERR1022447.contigs.RAST.CDS.3903 or ERR1022447.contigs.RAST.CDS.1357 or ERR1022447.contigs.RAST.CDS.1177

3. Riboflavin Kinase, EC 2.7.1.26
   ATP + Riboflavin => ADP + FMN + H+  (cytoplasm)
   Genes: ERR1022447.contigs.RAST.CDS.3851 and ERR1022447.contigs.RAST.CDS.3851

4. FMN Adenylyltransferase, EC 2.7.7.2
   ATP + FMN + H+ => FAD + Diphosphate  (cytoplasm)
   Genes: ERR1022447.contigs.RAST.CDS.3851 and ERR1022447.contigs.RAST.CDS.3851

Subsystem: Vitamin B2 metabolism